Organism: Rariglobus hedericola. Proteins placed by automatic annotation (unreviewed entries).

Other members. Genes: FPL22_13025 (A0A556QK81), FPL22_03400 (A0A556QSU9)

Pathway: osmoregulated periplasmic glucan (OPG) biosynthesis (glycan metabolism) in Rariglobus hedericola.
